Redox homeostasis > ascorbate-based redox regulation > ascorbate metabolism
Lotus japonicus, MapMan bin assignment (MapMan store resource 543)

Identifier: 10.5.8
Parent bin: Redox homeostasis > ascorbate-based redox regulation
Child terms with annotated genes: Redox homeostasis > ascorbate-based redox regulation > ascorbate metabolism > L-galactose biosynthesis pathway (11); Redox homeostasis > ascorbate-based redox regulation > ascorbate metabolism > L-gulose and D-gluconorate biosynthesis pathways (4); Redox homeostasis > ascorbate-based redox regulation > ascorbate metabolism > ascorbate transporter (2); Redox homeostasis > ascorbate-based redox regulation > ascorbate metabolism > apoplastic ascorbate oxidase (AAO) (3)

Redox homeostasis > ascorbate-based redox regulation > ascorbate metabolism > L-galactose biosynthesis pathway (11):
lotjagi1g1v0026700 lotjagi1g1v0086800 lotjagi1g1v0472200 lotjagi1g1v0549400 lotjagi1g1v0780800 lotjagi4g1v0042900 lotjagi5g1v0133000 lotjagi5g1v0213200 lotjagi6g1v0066600 lotjagi6g1v0156700 lotjagi6g1v0286000

Redox homeostasis > ascorbate-based redox regulation > ascorbate metabolism > L-gulose and D-gluconorate biosynthesis pathways (4):
- lotjagi1g1v0796200
- lotjagi1g1v0796300
- lotjagi3g1v0054600
- lotjagi3g1v0401900

Redox homeostasis > ascorbate-based redox regulation > ascorbate metabolism > ascorbate transporter (2):
lotjagi3g1v0384300 lotjagi6g1v0111100

Redox homeostasis > ascorbate-based redox regulation > ascorbate metabolism > apoplastic ascorbate oxidase (AAO) (3):
lotjagi1g1v0133700, lotjagi4g1v0400500, lotjagi6g1v0191100
